Propanoate degradation in Caballeronia terrestris

Class: Organic acid metabolism. Proteins placed by automatic annotation (unreviewed entries).

Member: methylisocitrate lyase (EC 4.1.3.30). Genes: prpB (AWB67_03248, A0A158J2F5), prpB (AWB67_06924, A0A158KW93)
  (2S,3R)-3-hydroxybutane-1,2,3-tricarboxylate = pyruvate + succinate [RHEA:16809]
